panAsp_v2_187_50_1385 (panAsp-GEM): Arginine and proline metabolism
Organism: Aspergillus oryzae
55 reactions and 53 genes.

1. S-adenosylmethionine decarboxylase (r592), EC 4.1.1.50
   S-adenosyl-L-methionine <=> CO2 + S-adenosylmethioninamine  (cytoplasm)
   Genes: AO090102000577

2. Spermidine synthase (r593), EC 2.5.1.16
   S-adenosylmethioninamine + putrescine => 5'-S-methyl-5'-thioadenosine + spermidine  (cytoplasm)
   Genes: AO090012000528

3. Spermidine synthase (r594), EC 2.5.1.22
   S-adenosylmethioninamine + spermidine => 5'-S-methyl-5'-thioadenosine + spermine  (cytoplasm)
   Genes: AO090012000528

4. Deoxyhypusine synthase (r595), EC 1.5.99.6
   spermidine [cytoplasm] + ubiquinone [mitochondrion] => trimethylenediamine [cytoplasm] + ubiquinol [mitochondrion]
   Genes: AO090003001350

5. Acetylornithine deacetylase (r603), EC 3.5.1.16
   H2O + N2-acetyl-L-ornithine => acetate + L-ornithine  (cytoplasm)
   Genes: AO090005001109 or AO090003000058;AO090166000075;AO090166000074 or AO090005001108

6. Ornithine aminotransferase (r643), EC 2.6.1.13
   2-oxoglutarate + L-ornithine => L-glutamate + L-glutamate 5-semialdehyde  (cytoplasm)
   Genes: AO090023000628;AO090023000546

7. Glutamate 5-kinase (r613), EC 2.7.2.11
   ATP + L-glutamate => ADP + D-alpha-glutamyl phosphate  (cytoplasm)
   Genes: AO090011000935

8. Gamma-glutamyl phosphate reductase (r614), EC 1.2.1.41
   D-alpha-glutamyl phosphate + NADPH => L-glutamate 5-semialdehyde + phosphate + NADP(+)  (cytoplasm)
   Genes: AO090011000955

9. (S)-1-pyrroline-5-carboxylate:NADP+ oxidoreductase (OtherAsp_R00708), EC 1.2.1.88
   2 H2O + (S)-1-pyrroline-5-carboxylate + NADP(+) => L-glutamate + hydrogen + NADPH  (cytoplasm)
   Genes: cluster_3096 or cluster_706
   Note: Added from OtherAsp via addRxnsAndMets()

10. L-Ornithine:2-oxo-acid aminotransferase (OtherAsp_R00667), EC 2.6.1.13
   2-oxoglutarate + L-ornithine <=> L-glutamate + L-glutamate 5-semialdehyde  (cytoplasm)
   Genes: cluster_9620
   Note: Added from OtherAsp via addRxnsAndMets()

11. L-erythro-4-hydroxyglutamate:2-oxoglutarate aminotransferase (OtherAsp_R05052), EC 2.6.1.1, 2.6.1.23
   2-oxoglutarate + L-erythro-4-Hydroxyglutamate <=> L-glutamate + (4R)-4-Hydroxy-2-oxoglutarate  (cytoplasm)
   Genes: cluster_10972
   Note: Added from OtherAsp via addRxnsAndMets()

12. Spontaneous conversion (r616)
   L-glutamate 5-semialdehyde <=> H2O + (S)-1-pyrroline-5-carboxylate  (cytoplasm)

13. Pyrroline-5-carboxylate reductase (r627), EC 1.5.1.2
   NADPH + (S)-1-pyrroline-5-carboxylate => L-proline + NADP(+)  (cytoplasm)
   Genes: AO090005000035 or AO090012000119 or AO090206000121;AO090206000123;AO090206000124 or AO090120000045;AO090120000046

14. L-1-pyrroline-3-hydroxy-5-carboxylate:NADP+ oxidoreductase (OtherAsp_R04445), EC 1.2.1.88
   2 H2O + L-1-pyrroline-3-hydroxy-5-carboxylate + NADP(+) => hydrogen + NADPH + L-erythro-4-Hydroxyglutamate  (cytoplasm)
   Genes: cluster_3096 or cluster_706
   Note: Added from OtherAsp via addRxnsAndMets()

15. Nitric-oxide synthase (r650), EC 1.14.13.39
   L-arginine + hydrogen + NADPH + oxygen => L-citrulline + oxidonitrate + NADP(+)  (cytoplasm)
   Genes: AO090138000170;AO090138000171

16. Argininosuccinate synthase (r607), EC 6.3.4.5
   L-aspartate + ATP + L-citrulline <=> AMP + N-(L-arginino)succinate + diphosphate  (cytoplasm)
   Genes: AO090023000395

17. Argininosuccinate lyase (r608), EC 4.3.2.1
   N-(L-arginino)succinate <=> L-arginine + fumarate  (cytoplasm)
   Genes: AO090020000418;AO090020000419

18. Arginase (r609), EC 3.5.3.1
   L-arginine => L-ornithine + urea  (cytoplasm)
   Genes: AO090011000558;AO090011000557 or AO090003000697;AO090003000696

19. Ornithine decarboxylase (r645), EC 4.1.1.17
   L-ornithine => CO2 + putrescine  (cytoplasm)
   Genes: cluster_13099 or AO090023000766;AO090023000768;AO090023000767;AO090023000771;AO090023000769 or AO090038000189;AO090026000097 or AO090026000380;AO090026000381

20. Putrescine:oxygen oxidoreductase (deaminating) (OtherAsp_R01151), EC 1.4.3.10, 1.4.3.22
   H2O + oxygen + putrescine => 4-aminobutanal + hydrogen peroxide + NH3  (cytoplasm)
   Genes: cluster_3637
   Note: Added from OtherAsp via addRxnsAndMets()

21. Arginine decarboxylase (r611), EC 4.1.1.19
   L-arginine => agmatine + CO2  (cytoplasm)

22. Agmatinase (r612), EC 3.5.3.11
   agmatine + H2O => putrescine + urea  (cytoplasm)
   Genes: AO090001000694 and AO090120000456;AO090120000455 and AO090701000422;AO090701000421

23. Arginyl-tRNA synthetase (r651), EC 6.1.1.19
   L-arginine + ATP + transfer RNA => L-arginyl-tRNA(Arg) + AMP + diphosphate  (cytoplasm)
   Genes: AO090026000140

24. L-Proline:NAD+ 5-oxidoreductase (OtherAsp_R01248), EC 1.5.1.2
   hydrogen + NADH + (S)-1-pyrroline-5-carboxylate => NAD(+) + L-proline  (cytoplasm)
   Genes: cluster_12577
   Note: Added from OtherAsp via addRxnsAndMets()

25. L-glutamate gamma-semialdehyde:NAD+ oxidoreductase (OtherAsp_R00245), EC 1.2.1.88
   L-glutamate 5-semialdehyde + H2O + NAD(+) => L-glutamate + hydrogen + NADH  (cytoplasm)
   Genes: cluster_3096 or cluster_706
   Note: Added from OtherAsp via addRxnsAndMets()

26. L-Proline:NADP+ 5-oxidoreductase (OtherAsp_R01251), EC 1.5.1.2
   hydrogen + NADPH + (S)-1-pyrroline-5-carboxylate => L-proline + NADP(+)  (cytoplasm)
   Genes: cluster_12577
   Note: Added from OtherAsp via addRxnsAndMets()

27. Proline hydroxylase (r618), EC 1.14.11.2, 1.14.11.57
   2-oxoglutarate + oxygen + L-proline => CO2 + trans-4-hydroxy-L-proline + succinate  (cytoplasm)
   Genes: cluster_14441 or AO090003000761;AO090003000760

28. Proline racemase (r639), EC 5.1.1.4
   L-proline => D-proline  (cytoplasm)
   Genes: AO090103000370;AO090103000369;AO090010000067 or AO090010000012

29. proline racemase (OtherAsp_R01255), EC 5.1.1.4
   L-proline <=> D-proline  (cytoplasm)
   Genes: cluster_12498
   Note: Added from OtherAsp via addRxnsAndMets()

30. Prolyl-tRNA synthetase (r652), EC 6.1.1.15
   ATP + L-proline + transfer RNA => AMP + L-prolyl-tRNA(Pro) + diphosphate  (cytoplasm)
   Genes: AO090012000200 or AO090038000342

31. trans-4-Hydroxy-L-proline:NAD+ 5-oxidoreductase (OtherAsp_R03291), EC 1.5.1.2
   hydrogen + NADH + L-1-pyrroline-3-hydroxy-5-carboxylate => trans-4-hydroxy-L-proline + NAD(+)  (cytoplasm)
   Genes: cluster_12577
   Note: Added from OtherAsp via addRxnsAndMets()

32. (S)-1-pyrroline-5-carboxylate:NAD+ oxidoreductase (OtherAsp_R00707), EC 1.2.1.88
   2 H2O + NAD(+) + (S)-1-pyrroline-5-carboxylate => L-glutamate + hydrogen + NADH  (cytoplasm)
   Genes: cluster_3096 or cluster_706
   Note: Added from OtherAsp via addRxnsAndMets()

33. trans-4-Hydroxy-L-proline:NADP+ 5-oxidoreductase (OtherAsp_R03293), EC 1.5.1.2
   hydrogen + NADPH + L-1-pyrroline-3-hydroxy-5-carboxylate => trans-4-hydroxy-L-proline + NADP(+)  (cytoplasm)
   Genes: cluster_12577
   Note: Added from OtherAsp via addRxnsAndMets()

34. L-1-pyrroline-3-hydroxy-5-carboxylate:NAD+ oxidoreductase (OtherAsp_R04444), EC 1.2.1.88
   2 H2O + NAD(+) + L-1-pyrroline-3-hydroxy-5-carboxylate => hydrogen + NADH + L-erythro-4-Hydroxyglutamate  (cytoplasm)
   Genes: cluster_3096 or cluster_706
   Note: Added from OtherAsp via addRxnsAndMets()

35. L-erythro-4-Hydroxyglutamate:NAD+ oxidoreductase (OtherAsp_R05051), EC 1.2.1.88
   H2O + NAD(+) + L-4-Hydroxyglutamate semialdehyde => hydrogen + NADH + L-erythro-4-Hydroxyglutamate  (cytoplasm)
   Genes: cluster_3096 or cluster_706
   Note: Added from OtherAsp via addRxnsAndMets()

36. Spontaneous conversion (r615)
   L-glutamate 5-semialdehyde <=> H2O + (S)-1-pyrroline-5-carboxylate  (mitochondrion)

37. Proline dehydrogenase (r617), EC 1.5.99.8
   FAD + L-proline => FADH2 + (S)-1-pyrroline-5-carboxylate  (mitochondrion)
   Genes: AO090001000550

38. Delta-1-Pyrroline-5-carboxylate dehydrogenase (r619), EC 1.5.1.12
   trans-4-hydroxy-L-proline + NAD(+) => NADH + L-1-pyrroline-3-hydroxy-5-carboxylate  (mitochondrion)
   Genes: AO090206000121;AO090206000123;AO090206000124 or AO090001000549;AO090005000037 or AO090012000607;AO090012000606;AO090012000608

39. Pyrroline-5-carboxylate reductase (r631), EC 1.5.1.2
   NADPH + L-1-pyrroline-3-hydroxy-5-carboxylate => trans-4-hydroxy-L-proline + NADP(+)  (cytoplasm)
   Genes: AO090005000035 or AO090012000119 or AO090206000121;AO090206000123;AO090206000124 or AO090120000045;AO090120000046

40. Pyrroline-5-carboxylate reductase (r635), EC 1.5.1.2
   NADH + L-1-pyrroline-3-hydroxy-5-carboxylate => trans-4-hydroxy-L-proline + NAD(+)  (cytoplasm)
   Genes: AO090005000035 or AO090012000119 or AO090206000121;AO090206000123;AO090206000124 or AO090120000045;AO090120000046

41. 4-Guanidinobutanamide amidohydrolase (OtherAsp_R03180), EC 3.5.1.4
   H2O + 4-Guanidinobutanamide <=> NH3 + 4-Guanidinobutanoate  (cytoplasm)
   Genes: cluster_16268
   Note: Added from OtherAsp via addRxnsAndMets()

42. trans-3-hydroxy-L-proline hydro-lyase (1-pyrroline-2-carboxylate-forming) (OtherAsp_R04374), EC 4.2.1.77
   trans-3-Hydroxy-L-proline <=> H2O + 1-Pyrroline-2-carboxylate  (cytoplasm)
   Genes: cluster_12498
   Note: Added from OtherAsp via addRxnsAndMets()

43. D-Proline:oxygen oxidoreductase (OtherAsp_R02894_Peroxisome_Peroxisome), EC 1.4.3.3
   oxygen + D-proline => hydrogen peroxide + 1-Pyrroline-2-carboxylate  (peroxisome)
   Genes: cluster_12104
   Note: Added from OtherAsp via addRxnsAndMets()

44. spermidine:oxygen oxidoreductase (spermidine-forming) (OtherAsp_R09076_Extracellular_Extracellular), EC 1.5.3.16, 1.5.3.17
   H2O + oxygen + spermine => hydrogen peroxide + spermidine + 3-aminopropanal  (extracellular)
   Genes: cluster_1766
   Note: Added from OtherAsp via addRxnsAndMets()

45. spermidine:(acceptor) oxidoreductase (OtherAsp_R01914_Extracellular_Extracellular), EC 1.5.3.14, 1.5.99.6
   H2O + oxygen + spermidine => hydrogen peroxide + 4-aminobutanal + trimethylenediamine  (extracellular)
   Genes: cluster_1766
   Note: Added from OtherAsp via addRxnsAndMets()

46. L-Arginine amidinohydrolase (OtherAsp_R00551_Mitochondrion_Mitochondrion), EC 3.5.3.1
   H2O + L-arginine <=> L-ornithine + urea  (mitochondrion)
   Genes: cluster_14653
   Note: Added from OtherAsp via addRxnsAndMets()

47. Ornithine carbamoyltransferase (r606), EC 2.1.3.3
   carbamoyl phosphate + L-ornithine => L-citrulline + phosphate  (mitochondrion)
   Genes: AO090023000856

48. Ornithine decarboxylase (r647), EC 4.1.1.17
   L-ornithine => CO2 + putrescine  (mitochondrion)
   Genes: AO090701000513 or AO090038000189;AO090026000097

49. Agmatine amidinohydrolase (OtherAsp_R01157_Extracellular_Extracellular), EC 3.5.3.11
   H2O + agmatine => urea + putrescine  (extracellular)
   Genes: cluster_9694
   Note: Added from OtherAsp via addRxnsAndMets()

50. N-acetylglutamate synthase (r596), EC 2.3.1.1
   acetyl-CoA + L-glutamate => coenzyme A + N-acetyl-L-glutamate  (mitochondrion)
   Genes: AO090701000729

51. Acetylglutamate kinase (r597), EC 2.7.2.8
   ATP + N-acetyl-L-glutamate => ADP + N-acetyl-L-gamma-glutamyl phosphate  (mitochondrion)
   Genes: AO090026000498 or AO090026000149;AO090026000148;AO090026000147

52. N-acetyl-y-glutamyl-phosphate reductase (r601), EC 1.2.1.38
   NADPH + N-acetyl-L-gamma-glutamyl phosphate => NADP(+) + N-acetyl-L-glutamate 5-semialdehyde + phosphate  (mitochondrion)

53. Delta-1-Pyrroline-5-carboxylate dehydrogenase (r623), EC 1.5.1.12
   L-glutamate 5-semialdehyde + NADP(+) => L-glutamate + NADPH  (mitochondrion)
   Genes: AO090206000121;AO090206000123;AO090206000124 or AO090001000549;AO090005000037 or AO090012000607;AO090012000606;AO090012000608

54. Acetylornithine aminotransferase (r602), EC 2.6.1.11
   L-glutamate + N-acetyl-L-glutamate 5-semialdehyde => 2-oxoglutarate + N2-acetyl-L-ornithine  (mitochondrion)
   Genes: AO090026000394

55. N-acetylglutamate synthase (r642), EC 2.3.1.35
   L-glutamate + N2-acetyl-L-ornithine => N-acetyl-L-glutamate + L-ornithine  (mitochondrion)
   Genes: AO090701000729